Organism: Lactuca sativa
Source: MapMan bin assignment (PLAZA 5.0)

Genes assigned to this bin (1):
- Lsat_1_v5_gn_9_46301

MapMan bin: RNA processing > organelle machinery > pre-mRNA splicing > plastidial RNA splicing > group-II intron splicing > cPTH splicing factor
Identifier: 16.11.4.1.1.10
Parent bin: RNA processing > organelle machinery > pre-mRNA splicing > plastidial RNA splicing > group-II intron splicing
